Organism: Acetobacter pasteurianus IFO 3283-01, genome GCF_000010825.1 (Alphaproteobacteria); 2 of 2 orthologous groups of one pathway present.

- AdhE, Succinate-semialdehyde dehydrogenase (COG1012; EC 1.2.1.16): APA01_RS00120 (WP_003624944.1, 463 aa), APA01_RS02330 (WP_003625982.1, 482 aa), APA01_RS02935 (WP_012812576.1, 499 aa), APA01_RS04110 (WP_012812702.1, 472 aa), APA01_RS06645 (WP_012812953.1, 456 aa), APA01_RS07025 (WP_012813011.1, 497 aa), APA01_RS10400 (WP_014457235.1, 502 aa), APA01_RS10455 (WP_003625836.1, 463 aa), APA01_RS11225 (WP_014457361.1, 495 aa), APA01_RS11285 (WP_014457372.1, 475 aa), APA01_RS11380 (WP_014457390.1, 484 aa), APA01_RS13880 (WP_003631146.1, 463 aa), APA01_RS14675 (WP_012813250.1, 493 aa)
  (1) succinate semialdehyde + NADP(+) + H2O = succinate + NADPH + 2 H(+). (2) succinate semialdehyde + NAD(+) + H2O = succinate + NADH + 2 H(+)
- PutA, Proline dehydrogenase (COG0506; EC 1.5.5.2): APA01_RS03560 (WP_012812642.1, 1241 aa)
  L-proline + a quinone = (S)-1-pyrroline-5-carboxylate + a quinol + H(+)

Pathway or system: Proline degradation.
